Organism: Humulus lupulus
Source: PlantRegMap
Method: promoter scan with the factor's binding motif, no further support

Genes with the motif in their promoter (284):
HL.SW.v1.0.G017980, HL.SW.v1.0.G010561, HL.SW.v1.0.G036665, HL.SW.v1.0.G008909, HL.SW.v1.0.G029763, HL.SW.v1.0.G019208, HL.SW.v1.0.G031219, HL.SW.v1.0.G036240, HL.SW.v1.0.G037428, HL.SW.v1.0.G012910, HL.SW.v1.0.G022298, HL.SW.v1.0.G001172, HL.SW.v1.0.G010969, HL.SW.v1.0.G026331, HL.SW.v1.0.G021248, HL.SW.v1.0.G009881, HL.SW.v1.0.G032151, HL.SW.v1.0.G009296, HL.SW.v1.0.G004498, HL.SW.v1.0.G043814, HL.SW.v1.0.G024493, HL.SW.v1.0.G004170, HL.SW.v1.0.G028079, HL.SW.v1.0.G041701, HL.SW.v1.0.G016555,
HL.SW.v1.0.G029110, HL.SW.v1.0.G021301, HL.SW.v1.0.G037564, HL.SW.v1.0.G018730, HL.SW.v1.0.G038135, HL.SW.v1.0.G032724, HL.SW.v1.0.G042158, HL.SW.v1.0.G003282, HL.SW.v1.0.G002223, HL.SW.v1.0.G037302, HL.SW.v1.0.G002988, HL.SW.v1.0.G032704, HL.SW.v1.0.G024831, HL.SW.v1.0.G030857, HL.SW.v1.0.G014875, HL.SW.v1.0.G003394, HL.SW.v1.0.G043680, HL.SW.v1.0.G010720, HL.SW.v1.0.G017463, HL.SW.v1.0.G013108, HL.SW.v1.0.G006642, HL.SW.v1.0.G002027, HL.SW.v1.0.G027720, HL.SW.v1.0.G025539, HL.SW.v1.0.G012725,
HL.SW.v1.0.G039519, HL.SW.v1.0.G014132, HL.SW.v1.0.G009429, HL.SW.v1.0.G018862, HL.SW.v1.0.G019831, HL.SW.v1.0.G007420, HL.SW.v1.0.G036704, HL.SW.v1.0.G035717, HL.SW.v1.0.G026322, HL.SW.v1.0.G016690, HL.SW.v1.0.G027981, HL.SW.v1.0.G022948, HL.SW.v1.0.G025339, HL.SW.v1.0.G000597, HL.SW.v1.0.G015114, HL.SW.v1.0.G026987, HL.SW.v1.0.G003557, HL.SW.v1.0.G021263, HL.SW.v1.0.G044802, HL.SW.v1.0.G012396, HL.SW.v1.0.G010089, HL.SW.v1.0.G012632, HL.SW.v1.0.G014891, HL.SW.v1.0.G037483, HL.SW.v1.0.G034004,
HL.SW.v1.0.G003285, HL.SW.v1.0.G023215, HL.SW.v1.0.G017928, HL.SW.v1.0.G043340, HL.SW.v1.0.G003243, HL.SW.v1.0.G030612, HL.SW.v1.0.G004181, HL.SW.v1.0.G022786, HL.SW.v1.0.G004527, HL.SW.v1.0.G040890, HL.SW.v1.0.G035718, HL.SW.v1.0.G025266, HL.SW.v1.0.G005851, HL.SW.v1.0.G006955, HL.SW.v1.0.G025968, HL.SW.v1.0.G000279, HL.SW.v1.0.G013823, HL.SW.v1.0.G014871, HL.SW.v1.0.G006718, HL.SW.v1.0.G014059, HL.SW.v1.0.G033649, HL.SW.v1.0.G040184, HL.SW.v1.0.G032617, HL.SW.v1.0.G015734, HL.SW.v1.0.G044960,
HL.SW.v1.0.G046067, HL.SW.v1.0.G021084, HL.SW.v1.0.G020553, HL.SW.v1.0.G008365, HL.SW.v1.0.G012010, HL.SW.v1.0.G010690, HL.SW.v1.0.G018405, HL.SW.v1.0.G000315, HL.SW.v1.0.G013813, HL.SW.v1.0.G033379, HL.SW.v1.0.G012823, HL.SW.v1.0.G043654, HL.SW.v1.0.G026986, HL.SW.v1.0.G017667, HL.SW.v1.0.G005842, HL.SW.v1.0.G034847, HL.SW.v1.0.G017758, HL.SW.v1.0.G019036, HL.SW.v1.0.G013761, HL.SW.v1.0.G034183, HL.SW.v1.0.G027378, HL.SW.v1.0.G005717, HL.SW.v1.0.G007691, HL.SW.v1.0.G045508, HL.SW.v1.0.G038192,
HL.SW.v1.0.G045235, HL.SW.v1.0.G032190, HL.SW.v1.0.G009048, HL.SW.v1.0.G045074, HL.SW.v1.0.G016432, HL.SW.v1.0.G043266, HL.SW.v1.0.G027433, HL.SW.v1.0.G003702, HL.SW.v1.0.G001409, HL.SW.v1.0.G026385, HL.SW.v1.0.G042642, HL.SW.v1.0.G013395, HL.SW.v1.0.G034148, HL.SW.v1.0.G030982, HL.SW.v1.0.G002737, HL.SW.v1.0.G027218, HL.SW.v1.0.G036718, HL.SW.v1.0.G015211, HL.SW.v1.0.G041482, HL.SW.v1.0.G043479, HL.SW.v1.0.G034644, HL.SW.v1.0.G000380, HL.SW.v1.0.G009986, HL.SW.v1.0.G042056, HL.SW.v1.0.G008166,
HL.SW.v1.0.G039659, HL.SW.v1.0.G032111, HL.SW.v1.0.G014010, HL.SW.v1.0.G017368, HL.SW.v1.0.G027027, HL.SW.v1.0.G032124, HL.SW.v1.0.G021889, HL.SW.v1.0.G029383, HL.SW.v1.0.G019437, HL.SW.v1.0.G037157, HL.SW.v1.0.G035169, HL.SW.v1.0.G018661, HL.SW.v1.0.G024102, HL.SW.v1.0.G027565, HL.SW.v1.0.G012493, HL.SW.v1.0.G034548, HL.SW.v1.0.G013373, HL.SW.v1.0.G008041, HL.SW.v1.0.G007789, HL.SW.v1.0.G027805, HL.SW.v1.0.G011447, HL.SW.v1.0.G005096, HL.SW.v1.0.G043012, HL.SW.v1.0.G017462, HL.SW.v1.0.G046639,
HL.SW.v1.0.G031293, HL.SW.v1.0.G037437, HL.SW.v1.0.G032253, HL.SW.v1.0.G025090, HL.SW.v1.0.G013180, HL.SW.v1.0.G017740, HL.SW.v1.0.G028691, HL.SW.v1.0.G044624, HL.SW.v1.0.G004449, HL.SW.v1.0.G012492, HL.SW.v1.0.G002585, HL.SW.v1.0.G043141, HL.SW.v1.0.G007651, HL.SW.v1.0.G039834, HL.SW.v1.0.G001501, HL.SW.v1.0.G009392, HL.SW.v1.0.G046152, HL.SW.v1.0.G034102, HL.SW.v1.0.G039319, HL.SW.v1.0.G018236, HL.SW.v1.0.G000271, HL.SW.v1.0.G032484, HL.SW.v1.0.G023996, HL.SW.v1.0.G025832, HL.SW.v1.0.G014289,
HL.SW.v1.0.G015563, HL.SW.v1.0.G029735, HL.SW.v1.0.G005421, HL.SW.v1.0.G019304, HL.SW.v1.0.G009311, HL.SW.v1.0.G013212, HL.SW.v1.0.G007716, HL.SW.v1.0.G040832, HL.SW.v1.0.G032117, HL.SW.v1.0.G003556, HL.SW.v1.0.G028163, HL.SW.v1.0.G016553, HL.SW.v1.0.G024562, HL.SW.v1.0.G018719, HL.SW.v1.0.G013010, HL.SW.v1.0.G040457, HL.SW.v1.0.G022113, HL.SW.v1.0.G039189, HL.SW.v1.0.G026624, HL.SW.v1.0.G000204, HL.SW.v1.0.G005143, HL.SW.v1.0.G028142, HL.SW.v1.0.G032407, HL.SW.v1.0.G035244, HL.SW.v1.0.G043011,
HL.SW.v1.0.G008954, HL.SW.v1.0.G028127, HL.SW.v1.0.G046347, HL.SW.v1.0.G036873, HL.SW.v1.0.G005234, HL.SW.v1.0.G022557, HL.SW.v1.0.G030294, HL.SW.v1.0.G015368, HL.SW.v1.0.G035870, HL.SW.v1.0.G016667, HL.SW.v1.0.G044226, HL.SW.v1.0.G043007, HL.SW.v1.0.G040296, HL.SW.v1.0.G005570, HL.SW.v1.0.G014166, HL.SW.v1.0.G005876, HL.SW.v1.0.G018883, HL.SW.v1.0.G046155, HL.SW.v1.0.G030118, HL.SW.v1.0.G029021, HL.SW.v1.0.G006047, HL.SW.v1.0.G041257, HL.SW.v1.0.G023847, HL.SW.v1.0.G014471, HL.SW.v1.0.G016730,
HL.SW.v1.0.G034002, HL.SW.v1.0.G004625, HL.SW.v1.0.G022267, HL.SW.v1.0.G030745, HL.SW.v1.0.G010420, HL.SW.v1.0.G038482, HL.SW.v1.0.G009852, HL.SW.v1.0.G033006, HL.SW.v1.0.G021408, HL.SW.v1.0.G016616, HL.SW.v1.0.G015625, HL.SW.v1.0.G024208, HL.SW.v1.0.G035495, HL.SW.v1.0.G007122, HL.SW.v1.0.G038642, HL.SW.v1.0.G041398, HL.SW.v1.0.G008123, HL.SW.v1.0.G045474, HL.SW.v1.0.G023358, HL.SW.v1.0.G039588, HL.SW.v1.0.G015040, HL.SW.v1.0.G041331, HL.SW.v1.0.G006814, HL.SW.v1.0.G024442, HL.SW.v1.0.G035705,
HL.SW.v1.0.G019328, HL.SW.v1.0.G011241, HL.SW.v1.0.G026453, HL.SW.v1.0.G013116, HL.SW.v1.0.G007059, HL.SW.v1.0.G016740, HL.SW.v1.0.G029420, HL.SW.v1.0.G007938, HL.SW.v1.0.G035577

Regulon: HL.SW.v1.0.G014206 targets
